A KEGG organism pathway
Organism: Pyrococcus sp. ST04 (Prokaryotes > Archaea > Methanobacteriota > Pyrococcus)
Genes are placed on KEGG's reference pathway by orthology. The organism may not use every step.

[Reactions]
D-Ribose 5-phosphate + D-Glyceraldehyde 3-phosphate + L-Glutamine => Pyridoxal phosphate. D-Ribose 5-phosphate + D-Glyceraldehyde 3-phosphate + L-Glutamine <=> Pyridoxal phosphate + L-Glutamate + 3 H2O + Orthophosphate (R10089, EC 4.3.3.6). Catalysed by pyridoxal 5'-phosphate synthase pdxS subunit: Py04_1232; pyridoxal 5'-phosphate synthase pdxT subunit: Py04_1233.
O-Phospho-4-hydroxy-L-threonine => 4-Hydroxy-L-threonine. O-Phospho-4-hydroxy-L-threonine + H2O <=> 4-Hydroxy-L-threonine + Orthophosphate (R05086, EC 4.2.3.1). Catalysed by threonine synthase: Py04_1007, Py04_1345, Py04_1520.

[Compounds on the reference map, across all species]
Pyridoxal phosphate; L-Glutamine; D-Ribose 5-phosphate; D-Glyceraldehyde 3-phosphate; Succinate semialdehyde; Pyridoxal; Glycolaldehyde; D-Erythrose 4-phosphate; Pyridoxine; Pyridoxamine; Pyridoxine phosphate; Pyridoxamine phosphate; 4-Pyridoxate; 4-Pyridoxolactone; 2-(Acetamidomethylene)succinate; 3-Hydroxy-2-methylpyridine-5-carboxylate; 4-Phospho-D-erythronate; 2-(Hydroxymethyl)-4-oxobutanoate; 3-Hydroxy-2-methylpyridine-4,5-dicarboxylate; 2-(Hydroxymethyl)-3-(acetamidomethylene)succinate; 3-Hydroxy-4-hydroxymethyl-2-methylpyridine-5-carboxylate; 2-Methyl-3-hydroxy-5-formylpyridine-4-carboxylate; Isopyridoxal; 5-Pyridoxolactone; 2-Oxo-3-hydroxy-4-phosphobutanoate; O-Phospho-4-hydroxy-L-threonine; 4-Hydroxy-L-threonine; 2-Amino-3-oxo-4-phosphonooxybutyrate; 3-Amino-2-oxopropyl phosphate

This pathway is Vitamin B6 metabolism - Pyrococcus sp. ST04.
KEGG pathway pys00750
Class: Metabolism > Metabolism of cofactors and vitamins

[Modules complete in this genome]
Pyridoxal phosphate biosynthesis, R5P + glyceraldehyde-3P + glutamine => pyridoxal-P (M00916)

[Related pathways]
Glycolysis / Gluconeogenesis; Pentose phosphate pathway; Glyoxylate and dicarboxylate metabolism; Butanoate metabolism; Thiamine metabolism
